Mismatch repair - Nitrosospira multiformis
KEGG pathway nmu03430
Organism: Nitrosospira multiformis (Prokaryotes > Bacteria > Betaproteobacteria > Nitrosospira)
Genes are placed on KEGG's reference pathway by orthology. The organism may not use every step.
Class: Genetic Information Processing > Replication and repair

Genes
- Nmul_A0670: DNA mismatch repair protein MutS [K03555]
- Nmul_A2282: DNA mismatch repair protein MutS-like protein [K03555]
- Nmul_A1144: DNA mismatch repair protein MutL [K03572]
- Nmul_A0563: ATP-dependent DNA helicase UvrD [K03657; EC 5.6.2.4]
- Nmul_A1030: Exodeoxyribonuclease VII large subunit [K03601; EC 3.1.11.6]
- Nmul_A0234: exodeoxyribonuclease VII, small subunit [K03602; EC 3.1.11.6]
- Nmul_A0640: exonuclease RecJ [K07462; EC 3.1.-.-]
- Nmul_A2227: single-strand binding protein [K03111]
- Nmul_A2731: DNA polymerase III, alpha subunit [K02337; EC 2.7.7.7]
- Nmul_A0002: DNA polymerase III, beta subunit [K02338; EC 2.7.7.7]
- Nmul_A1858: DNA polymerase III, tau subunit [K02343; EC 2.7.7.7]
- Nmul_A0513: DNA polymerase III, delta subunit [K02340; EC 2.7.7.7]
- Nmul_A1386: DNA polymerase III, delta prime subunit [K02341; EC 2.7.7.7]
- Nmul_A1618: DNA polymerase III, epsilon subunit [K02342; EC 2.7.7.7]
- Nmul_A2002: DNA polymerase III, epsilon subunit [K02342; EC 2.7.7.7]
- Nmul_A0745: DNA polymerase III, chi subunit [K02339; EC 2.7.7.7]
- Nmul_A0647: DNA ligase, NAD-dependent [K01972; EC 6.5.1.2]
